Urate degradation in Nocardia bhagyanarayanae

Class: Purine metabolism. Proteins placed by automatic annotation (unreviewed entries).

Sub-pathway: (S)-allantoin from urate
Step 1 of 3: factor independent urate hydroxylase (EC 1.7.3.3). Genes: FB390_1773 (A0A543F8K2)
  urate + O2 + H2O = 5-hydroxyisourate + H2O2 [RHEA:21368]
